Organism: Nocardia neocaledoniensis. Proteins placed by automatic annotation (unreviewed entries).

Sub-pathway: D-glyceraldehyde 3-phosphate and acetaldehyde from 2-deoxy-alpha-D-ribose 1-phosphate
Step 2 of 2: deoxyribose-phosphate aldolase (EC 4.1.2.4). Genes: deoC (DFR69_107203, A0A317NDX4)
  2-deoxy-D-ribose 5-phosphate = D-glyceraldehyde 3-phosphate + acetaldehyde [RHEA:12821]

Pathway: 2-deoxy-D-ribose 1-phosphate degradation (carbohydrate degradation) in Nocardia neocaledoniensis.
